Pathway: Glycine, serine and threonine metabolism - Coenobita brevimanus (land hermit crab)
KEGG pathway cbrm00260
Organism: Coenobita brevimanus (land hermit crab)
The steps and any description are KEGG's general ones. This genome's genes are matched to them by orthology.
Only part of this genome's gene assignments is listed here.
Class: Metabolism > Amino acid metabolism

Glycine cleavage system (module M00621, partly present)
Step 1: Glycine + Lipoylprotein => [Protein]-S8-aminomethyldihydrolipoyllysine + CO2. Reaction R03425.
Step 2: [Protein]-S8-aminomethyldihydrolipoyllysine + Tetrahydrofolate <=> Dihydrolipoylprotein + 5,10-Methylenetetrahydrofolate + Ammonia (R04125, EC 2.1.2.10). Catalysed by glycine cleavage system T protein (aminomethyltransferase): 145395664.
Step 3: Dihydrolipoylprotein => Lipoylprotein. Dihydrolipoylprotein + NAD+ <=> Lipoylprotein + NADH + H+ (R03815, EC 1.8.1.4). Catalysed by dihydrolipoyl dehydrogenase: 145404661.
Step 4: From the substrate of step 2: Glycine + Tetrahydrofolate => Ammonia + 5,10-Methylenetetrahydrofolate. Glycine + Tetrahydrofolate + NAD+ <=> 5,10-Methylenetetrahydrofolate + Ammonia + CO2 + NADH + H+ (R01221, EC 1.4.1.27). Catalysed by dihydrolipoyl dehydrogenase: 145404661; glycine cleavage system T protein (aminomethyltransferase): 145395664.

Further reactions
- Sarcosine => Glycine. Sarcosine + H2O + Oxygen <=> Glycine + Formaldehyde + Hydrogen peroxide (R00610, EC 1.5.3.1). Catalysed by sarcosine oxidase / L-pipecolate oxidase: 145395038.
- Sarcosine => Glycine. Sarcosine + Tetrahydrofolate + Electron-transferring flavoprotein <=> Glycine + 5,10-Methylenetetrahydrofolate + Reduced electron-transferring flavoprotein (R00611, EC 1.5.8.3). Catalysed by sarcosine dehydrogenase: Sardh (145396216).
- L-Serine + L-Homocysteine => L-Cystathionine. L-Serine + L-Homocysteine <=> L-Cystathionine + H2O (R01290, EC 4.2.1.22). Catalysed by cystathionine beta-synthase: Cbs (145414981).
- L-Serine => L-Cysteine. L-Serine + Hydrogen sulfide <=> L-Cysteine + H2O (R00891, EC 4.2.1.22). Catalysed by cystathionine beta-synthase: Cbs.
- D-Glycerate <=> Hydroxypyruvate. D-Glycerate + NAD+ <=> Hydroxypyruvate + NADH + H+ (R01388, EC 1.1.1.81). Catalysed by glyoxylate/hydroxypyruvate reductase: 145399649.
- D-Glycerate <=> Hydroxypyruvate. D-Glycerate + NADP+ <=> Hydroxypyruvate + NADPH + H+ (R01392, EC 1.1.1.79, 1.1.1.81). Catalysed by glyoxylate/hydroxypyruvate reductase: 145399649.
- 2-Phospho-D-glycerate <=> 3-Phospho-D-glycerate (R01518, EC 5.4.2.11). Catalysed by 2,3-bisphosphoglycerate-dependent phosphoglycerate mutase: 145406105.

Modules complete in this genome
- Betaine metabolism, animals, betaine => glycine (M00974)
